Organism: Myroides odoratus. Proteins placed by automatic annotation (unreviewed entries).

Sub-pathway: L-alanine and anthranilate from L-kynurenine
Step 1 of 1: kynureninase (EC 3.7.1.3). Genes: kynU (NCTC11179_03450, A0A378U3R7)
  3-hydroxy-L-kynurenine + H2O = 3-hydroxyanthranilate + L-alanine + H(+) [RHEA:25143]
  L-kynurenine + H2O = anthranilate + L-alanine + H(+) [RHEA:16813]

Pathway: L-kynurenine degradation (amino-acid degradation) in Myroides odoratus.
